Riboflavin biosynthesis in Mannheimia varigena USDA-ARS-USMARC-1296

Class: Cofactor biosynthesis. Proteins placed by automatic annotation (unreviewed entries).

Sub-pathway: 2-hydroxy-3-oxobutyl phosphate from D-ribulose 5-phosphate
Step 1 of 1: 3,4-dihydroxy-2-butanone-4-phosphate synthase (EC 4.1.99.12); GTP cyclohydrolase II (EC 3.5.4.25). Genes: ribBA (X808_14010, W0QFA2)
  D-ribulose 5-phosphate = (2S)-2-hydroxy-3-oxobutyl phosphate + formate + H(+) [RHEA:18457]
  GTP + 4 H2O = 2,5-diamino-6-hydroxy-4-(5-phosphoribosylamino)-pyrimidine + formate + 2 phosphate + 3 H(+) [RHEA:23704]

Sub-pathway: 5-amino-6-(D-ribitylamino)uracil from GTP
Step 2 of 4: diaminohydroxyphosphoribosylaminopyrimidine deaminase (EC 3.5.4.26); 5-amino-6-(5-phosphoribosylamino)uracil reductase (EC 1.1.1.193). Genes: X808_14030 (W0QDI4)
  2,5-diamino-6-hydroxy-4-(5-phosphoribosylamino)-pyrimidine + H2O + H(+) = 5-amino-6-(5-phospho-D-ribosylamino)uracil + NH4(+) [RHEA:21868]
  5-amino-6-(5-phospho-D-ribitylamino)uracil + NADP(+) = 5-amino-6-(5-phospho-D-ribosylamino)uracil + NADPH + H(+) [RHEA:17845]

Sub-pathway: riboflavin from 2-hydroxy-3-oxobutyl phosphate and 5-amino-6-(D-ribitylamino)uracil
Step 1 of 2: 6,7-dimethyl-8-ribityllumazine synthase (EC 2.5.1.78). Genes: ribH (X808_13990, W0QBJ5)
  (2S)-2-hydroxy-3-oxobutyl phosphate + 5-amino-6-(D-ribitylamino)uracil = 6,7-dimethyl-8-(1-D-ribityl)lumazine + phosphate + 2 H2O + H(+) [RHEA:26152]
